Phytohormone action > signalling peptides > CRP (cysteine-rich-peptide) category > STIG1-peptide activity > STIG1/GRI-precursor polypeptide
Salvia bowleyana, MapMan bin assignment (PLAZA 5.0)

Identifier: 11.10.2.2.1
Parent bin: Phytohormone action > signalling peptides > CRP (cysteine-rich-peptide) category > STIG1-peptide activity

Genes assigned to this bin (2):
- SalBow1G5576
- SalBow8G4319
